IMP biosynthesis via de novo pathway in Ureibacillus yapensis

Class: Purine metabolism. Proteins placed by automatic annotation (unreviewed entries).

Sub-pathway: IMP from 5-formamido-1-(5-phospho-D-ribosyl)imidazole-4-carboxamide
Step 1 of 1: IMP cyclohydrolase (EC 3.5.4.10); phosphoribosylaminoimidazolecarboxamide formyltransferase (EC 2.1.2.3). Genes: purH (D1B33_17255, A0A396S338)
  IMP + H2O = 5-formamido-1-(5-phospho-D-ribosyl)imidazole-4-carboxamide [RHEA:18445]
  (6R)-10-formyltetrahydrofolate + 5-amino-1-(5-phospho-beta-D-ribosyl)imidazole-4-carboxamide = 5-formamido-1-(5-phospho-D-ribosyl)imidazole-4-carboxamide + (6S)-5,6,7,8-tetrahydrofolate [RHEA:22192]

Sub-pathway: N(1)-(5-phospho-D-ribosyl)glycinamide from 5-phospho-alpha-D-ribose 1-diphosphate
Step 1 of 2: amidophosphoribosyltransferase (EC 2.4.2.14). Genes: purF (D1B33_17270, A0A396S314)
  5-phospho-beta-D-ribosylamine + L-glutamate + diphosphate = 5-phospho-alpha-D-ribose 1-diphosphate + L-glutamine + H2O [RHEA:14905]
Step 2 of 2: phosphoribosylamine--glycine ligase (EC 6.3.4.13). Genes: purD (D1B33_17245, A0A396S6N5)
  5-phospho-beta-D-ribosylamine + glycine + ATP = N(1)-(5-phospho-beta-D-ribosyl)glycinamide + ADP + phosphate + H(+) [RHEA:17453]

Sub-pathway: N(2)-formyl-N(1)-(5-phospho-D-ribosyl)glycinamide from N(1)-(5-phospho-D-ribosyl)glycinamide (10-formyl THF route)
Step 1 of 1: phosphoribosylglycinamide formyltransferase 1 (EC 2.1.2.2). Genes: purN (D1B33_17260, A0A396SI75)
  N(1)-(5-phospho-beta-D-ribosyl)glycinamide + (6R)-10-formyltetrahydrofolate = N(2)-formyl-N(1)-(5-phospho-beta-D-ribosyl)glycinamide + (6S)-5,6,7,8-tetrahydrofolate + H(+) [RHEA:15053]

Sub-pathway: 5-amino-1-(5-phospho-D-ribosyl)imidazole from N(2)-formyl-N(1)-(5-phospho-D-ribosyl)glycinamide
Step 1 of 2: phosphoribosylformylglycinamidine synthase (EC 6.3.5.3). Genes: purS (D1B33_17285, A0A396S310), purL (D1B33_17275, A0A396S3H3)
  N(2)-formyl-N(1)-(5-phospho-beta-D-ribosyl)glycinamide + L-glutamine + ATP + H2O = 2-formamido-N(1)-(5-O-phospho-beta-D-ribosyl)acetamidine + L-glutamate + ADP + phosphate + H(+) [RHEA:17129]
Step 1 of 2: phosphoribosylformylglycinamidine synthase (EC 6.3.5.3); glutaminase (EC 3.5.1.2). Genes: purQ (D1B33_17280, A0A396S3K0)
  N(2)-formyl-N(1)-(5-phospho-beta-D-ribosyl)glycinamide + L-glutamine + ATP + H2O = 2-formamido-N(1)-(5-O-phospho-beta-D-ribosyl)acetamidine + L-glutamate + ADP + phosphate + H(+) [RHEA:17129]
  L-glutamine + H2O = L-glutamate + NH4(+) [RHEA:15889]
Step 2 of 2: phosphoribosylformylglycinamidine cyclo-ligase (EC 6.3.3.1). Genes: purM (D1B33_17265, A0A396S4A5)
  2-formamido-N(1)-(5-O-phospho-beta-D-ribosyl)acetamidine + ATP = 5-amino-1-(5-phospho-beta-D-ribosyl)imidazole + ADP + phosphate + H(+) [RHEA:23032]

Sub-pathway: 5-amino-1-(5-phospho-D-ribosyl)imidazole-4-carboxylate from 5-amino-1-(5-phospho-D-ribosyl)imidazole (N5-CAIR route)
Step 1 of 2: 5-(carboxyamino)imidazole ribonucleotide synthase (EC 6.3.4.18). Genes: purK (D1B33_17300, A0A396S9M3)
  5-amino-1-(5-phospho-beta-D-ribosyl)imidazole + hydrogencarbonate + ATP = 5-carboxyamino-1-(5-phospho-D-ribosyl)imidazole + ADP + phosphate + 2 H(+) [RHEA:19317]
Step 2 of 2: 5-(carboxyamino)imidazole ribonucleotide mutase (EC 5.4.99.18). Genes: purE (D1B33_17305, A0A396S3I4)
  5-carboxyamino-1-(5-phospho-D-ribosyl)imidazole + H(+) = 5-amino-1-(5-phospho-D-ribosyl)imidazole-4-carboxylate [RHEA:13193]

Sub-pathway: 5-amino-1-(5-phospho-D-ribosyl)imidazole-4-carboxamide from 5-amino-1-(5-phospho-D-ribosyl)imidazole-4-carboxylate
Step 1 of 2: phosphoribosylaminoimidazolesuccinocarboxamide synthase (EC 6.3.2.6). Genes: purC (D1B33_17290, A0A396SAT5)
  5-amino-1-(5-phospho-D-ribosyl)imidazole-4-carboxylate + L-aspartate + ATP = (2S)-2-[5-amino-1-(5-phospho-beta-D-ribosyl)imidazole-4-carboxamido]succinate + ADP + phosphate + 2 H(+) [RHEA:22628]
Step 2 of 2: adenylosuccinate lyase (EC 4.3.2.2). Genes: D1B33_17295 (A0A396S6P8)
  (2S)-2-[5-amino-1-(5-phospho-beta-D-ribosyl)imidazole-4-carboxamido]succinate = 5-amino-1-(5-phospho-beta-D-ribosyl)imidazole-4-carboxamide + fumarate [RHEA:23920]
  N(6)-(1,2-dicarboxyethyl)-AMP = fumarate + AMP [RHEA:16853]

Sub-pathway: formate from 10-formyl-5,6,7,8-tetrahydrofolate
Step 1 of 1: formyltetrahydrofolate deformylase (EC 3.5.1.10). Genes: purU (D1B33_05230, A0A396SAD3)
  (6R)-10-formyltetrahydrofolate + H2O = (6S)-5,6,7,8-tetrahydrofolate + formate + H(+) [RHEA:19833]
